Dimethylallyl diphosphate biosynthesis in Amniculicola lignicola CBS 123094

Class: Isoprenoid biosynthesis. Proteins placed by automatic annotation (unreviewed entries).

Sub-pathway: dimethylallyl diphosphate from isopentenyl diphosphate
Step 1 of 1: isopentenyl-diphosphate Delta-isomerase (EC 5.3.3.2). Genes: P154DRAFT_450756 (A0A6A5W2A0)
  isopentenyl diphosphate = dimethylallyl diphosphate [RHEA:23284]
